L-histidine biosynthesis in Bifidobacterium parmae

Class: Amino-acid biosynthesis. Proteins placed by automatic annotation (unreviewed entries).

Sub-pathway: L-histidine from 5-phospho-alpha-D-ribose 1-diphosphate
Step 1 of 9: ATP phosphoribosyltransferase (EC 2.4.2.17). Genes: hisG (Uis4E_1967, A0A2N5IWR9)
  1-(5-phospho-beta-D-ribosyl)-ATP + diphosphate = 5-phospho-alpha-D-ribose 1-diphosphate + ATP [RHEA:18473]
Step 2 of 9: phosphoribosyl-ATP diphosphatase (EC 3.6.1.31). Genes: hisE (Uis4E_1968, A0A2N5IWQ6)
  1-(5-phospho-beta-D-ribosyl)-ATP + H2O = 1-(5-phospho-beta-D-ribosyl)-5'-AMP + diphosphate + H(+) [RHEA:22828]
Step 3 of 9: phosphoribosyl-AMP cyclohydrolase (EC 3.5.4.19); phosphoribosyl-ATP diphosphatase (EC 3.6.1.31). Genes: hisI (Uis4E_2025, A0A2N5IWW5)
  1-(5-phospho-beta-D-ribosyl)-5'-AMP + H2O = 1-(5-phospho-beta-D-ribosyl)-5-[(5-phospho-beta-D-ribosylamino)methylideneamino]imidazole-4-carboxamide [RHEA:20049]
  1-(5-phospho-beta-D-ribosyl)-ATP + H2O = 1-(5-phospho-beta-D-ribosyl)-5'-AMP + diphosphate + H(+) [RHEA:22828]
Step 4 of 9: 1-(5-phosphoribosyl)-5-[(5-phosphoribosylamino)methylideneamino]imidazole-4-carboxamide isomerase (EC 5.3.1.16). Genes: hisA (Uis4E_0456, A0A2N5J5U4)
  1-(5-phospho-beta-D-ribosyl)-5-[(5-phospho-beta-D-ribosylamino)methylideneamino]imidazole-4-carboxamide = 5-[(5-phospho-1-deoxy-D-ribulos-1-ylimino)methylamino]-1-(5-phospho-beta-D-ribosyl)imidazole-4-carboxamide [RHEA:15469]
Step 5 of 9: imidazole glycerol-phosphate synthase (EC 4.3.2.10). Genes: hisF (Uis4E_2026, A0A2N5IWX5)
  5-[(5-phospho-1-deoxy-D-ribulos-1-ylimino)methylamino]-1-(5-phospho-beta-D-ribosyl)imidazole-4-carboxamide + L-glutamine = D-erythro-1-(imidazol-4-yl)glycerol 3-phosphate + 5-amino-1-(5-phospho-beta-D-ribosyl)imidazole-4-carboxamide + L-glutamate + H(+) [RHEA:24793]
Step 5 of 9: imidazole glycerol-phosphate synthase (EC 4.3.2.10); glutaminase (EC 3.5.1.2). Genes: hisH (Uis4E_0457, A0A2N5J5T7)
  5-[(5-phospho-1-deoxy-D-ribulos-1-ylimino)methylamino]-1-(5-phospho-beta-D-ribosyl)imidazole-4-carboxamide + L-glutamine = D-erythro-1-(imidazol-4-yl)glycerol 3-phosphate + 5-amino-1-(5-phospho-beta-D-ribosyl)imidazole-4-carboxamide + L-glutamate + H(+) [RHEA:24793]
  L-glutamine + H2O = L-glutamate + NH4(+) [RHEA:15889]
Step 6 of 9: imidazoleglycerol-phosphate dehydratase (EC 4.2.1.19). Genes: hisB (Uis4E_0459, A0A2N5J5W6)
  D-erythro-1-(imidazol-4-yl)glycerol 3-phosphate = 3-(imidazol-4-yl)-2-oxopropyl phosphate + H2O [RHEA:11040]
Step 7 of 9: histidinol-phosphate transaminase (EC 2.6.1.9). Genes: hisC (Uis4E_0460, A0A2N5J5T9)
  L-histidinol phosphate + 2-oxoglutarate = 3-(imidazol-4-yl)-2-oxopropyl phosphate + L-glutamate [RHEA:23744]
Step 9 of 9: histidinol dehydrogenase (EC 1.1.1.23). Genes: hisD (Uis4E_0461, A0A2N5J5U3)
  L-histidinol + 2 NAD(+) + H2O = L-histidine + 2 NADH + 3 H(+) [RHEA:20641]
